Pyrimidine metabolism in Bacillus acidiceler DSM 18954
Subsystem of EMBL GEMs Bacillus acidiceler DSM 18954, a genome-scale metabolic model of Bacillus acidiceler DSM 18954. It holds 4 reactions and 3 genes.
The model file names no subsystems; reactions are grouped by the subsystem or pathway that their identifiers have in BiGG, VMH, KEGG or MetaCyc, so a group may be only a fragment of its pathway.

reaction | equation | compartment | EC | gene rule | PMID
DCMPDA: DCMP deaminase | DCMP + H+ + H2O ⇌ DUMP + Ammonium | cytosol | 3.5.4.12 | B6K90_RS12660 | -
PYNP1: Pyrimidine-nucleoside phosphorylase (cytosine) | Cytosine + Alpha-D-Ribose 1-phosphate → Cytidine + Phosphate | cytosol | 2.4.2.2 | B6K90_RS01440 | -
ITCY: ITP:cytidine 5'-phosphotransferase | Cytidine + ITP → CMP + H+ + IDP | cytosol | 2.7.1.48 | udk | -
URIK3: Uridine kinase (ITP:Uridine) | ITP + Uridine → H+ + IDP + UMP | cytosol | 2.7.1.48 | udk | -

Genes: B6K90_RS12660, udk, B6K90_RS01440